Molybdopterin biosynthesis in Rhodopseudomonas palustris CGA009

Genome GCF_000195775.2 (Alphaproteobacteria); 11 of 12 orthologous groups present.

- ModA, ABC-type molybdate transport system, periplasmic component (COG0725): TX73_RS24505 (WP_011160249.1, 257 aa)
- ModB, ABC-type molybdate transport system, permease component (COG4149): TX73_RS24500 (WP_011160248.1, 228 aa)
- ModC, ABC-type molybdate transport system, ATPase component (COG4148): TX73_RS24495 (WP_011160247.1, 373 aa)
- MoaA, GTP 3',8-cyclase MoaA (COG2896; EC 4.1.99.22): TX73_RS10195 (WP_011157533.1, 344 aa)
- MoaC, Molybdenum cofactor biosynthesis enzyme MoaC (COG0315; EC 4.6.1.17): TX73_RS14990 (WP_011158441.1, 176 aa)
- MoaE, Molybdopterin synthase catalytic subunit MoaE (COG0314; EC 2.8.1.12): TX73_RS05995 (WP_011156732.1, 155 aa)
- MoaD, Molybdopterin synthase sulfur carrier subunit MoaD (COG1977; EC 2.8.1.12): TX73_RS06000 (WP_011156733.1, 83 aa)
- MobA, Molybdopterin-guanine dinucleotide biosynthesis protein A (COG0746; EC 2.7.7.77): TX73_RS18935 (WP_011159193.1, 206 aa)
- ThiF, Molybdopterin biosynthesis adenylyltransferase (COG0476; EC 2.7.7.80): TX73_RS00445 (WP_011155657.1, 266 aa)
- MoeA, Molybdopterin Mo-transferase (COG0303; EC 2.10.1.1): TX73_RS15040 (WP_011158451.1, 403 aa), TX73_RS19660 (WP_011159335.1, 533 aa)
- MoaB, Molybdopterin adenylyltransferase MoaB/MogA (COG0521; EC 2.7.7.75): TX73_RS05285 (WP_011156561.1, 182 aa)
Not found in this genome: MobB (COG1763)
